# Ribosome biogenesis in eukaryotes - Archangium gephyra
KEGG pathway age03008
Organism: Archangium gephyra (Prokaryotes > Bacteria > Myxococcota > Archangium)
Genes are placed on KEGG's reference pathway by orthology. The organism may not use every step.
Class: Genetic Information Processing > Translation

Ribosomes are the cellular factories responsible for making proteins. In eukaryotes, ribosome biogenesis involves the production and correct assembly of four rRNAs and about 80 ribosomal proteins. It requires hundreds of factors not present in the mature particle. In the absence of these proteins, ribosome biogenesis is stalled and cell growth is terminated even under optimal growth conditions. The primary pre-rRNA transcript is assembled into the 90S pre-ribosome, which contains both 40S and 60S assembly factors. Within this complex, the pre-rRNA is cleaved. pre-60S ribosomes are subjected to several sequential processing steps in the nucleoplasm involving numerous assembly intermediates before it is exported to the cytoplasm and matured into the 60S ribosomal subunit. The pre-40S ribosome is matured to the small ribosomal subunit in the cytoplasm by cleavage.

Genes:
AA314_05464: Ribonuclease III [K03685; EC 3.1.26.3]
AA314_09944: 3'-to-5' oligoribonuclease [K13288; EC 3.1.-.-]
AA314_09734: Hypothetical protein [K07178; EC 2.7.11.1]
